Glycosphingolipid biosynthesis - globo series in Vitis vinifera
Subsystem of Path2Models BMID000000140964, a genome-scale metabolic model of Vitis vinifera. It holds 3 reactions and 9 genes.
The model assigns no subsystems; reactions are grouped by the KEGG pathway of their KEGG reaction, so a group may be only a fragment of its pathway. Arrows are two-way because the pipeline did not curate directions.

1. UDP-galactose:lactosylceramide 4II-alpha-D-galactosyltransferase (MNXR56908_i), EC 2.4.1.228
   lactosyl-N-acylsphingosine + UDP-alpha-D-galactose <-> H(+) + UDP + alpha-D-galactosyl-(1->4)-beta-D-galactosyl-(1->4)-D-glucosyl-(1<->1)-ceramide  (intracellular)
   Genes: LOC100247748 or LOC100853373

2. Trihexosylceramide N-acetylhexosaminohydrolase (MNXR15589_i), EC 3.2.1.52
   H2O + N-acetyl-beta-D-galactosaminyl-(1->3)-alpha-D-galactosyl-(1->4)-beta-D-galactosyl-(1->4)-beta-D-glucosyl-(1<->1)-ceramide <-> N-acetyl-D-galactosamine + alpha-D-galactosyl-(1->4)-beta-D-galactosyl-(1->4)-D-glucosyl-(1<->1)-ceramide  (intracellular)
   Genes: LOC100240836 or LOC100251825

3. Trihexosylceramide galactohydrolase (MNXR35875_i), EC 3.2.1.22, 3.2.1.47
   lactosyl-N-acylsphingosine + D-galactopyranose <-> H2O + alpha-D-galactosyl-(1->4)-beta-D-galactosyl-(1->4)-D-glucosyl-(1<->1)-ceramide  (intracellular)
   Genes: LOC100245638 or LOC100248541 or LOC100261154 or LOC100263458 or LOC100267960

Genes: LOC100247748, LOC100853373, LOC100240836, LOC100251825, LOC100245638, LOC100248541, LOC100261154, LOC100263458, LOC100267960